# Alanine, aspartate and glutamate metabolism - Azotobacter vinelandii DJ
KEGG pathway avn00250
Organism: Azotobacter vinelandii DJ (Prokaryotes > Bacteria > other Gammaproteobacteria > Azotobacter)
The steps and any description are KEGG's general ones. This genome's genes are matched to them by orthology.
Class: Metabolism > Amino acid metabolism

## Reactions
* 4-Aminobutanoate <=> Succinate semialdehyde. 4-Aminobutanoate + 2-Oxoglutarate <=> Succinate semialdehyde + L-Glutamate (R01648, EC 2.6.1.19). Catalysed by 5-aminovalerate/4-aminobutyrate aminotransferase: gabT (Avin_46670).
* Succinate semialdehyde => Succinate. Succinate semialdehyde + NAD+ + H2O <=> Succinate + NADH + H+ (R00713, EC 1.2.1.16). Catalysed by succinate-semialdehyde dehydrogenase / glutarate-semialdehyde dehydrogenase: Avin_32220, Avin_49080.
* Succinate semialdehyde => Succinate. Succinate semialdehyde + NADP+ + H2O <=> Succinate + NADPH + H+ (R00714, EC 1.2.1.16, 1.2.1.79). Catalysed by succinate-semialdehyde dehydrogenase / glutarate-semialdehyde dehydrogenase: Avin_32220, Avin_49080.
* L-Glutamate <=> Ammonia + 2-Oxoglutarate. L-Glutamate + NAD+ + H2O <=> 2-Oxoglutarate + Ammonia + NADH + H+ (R00243, EC 1.4.1.2). Catalysed by glutamate dehydrogenase: Avin_18860.
* L-Glutamate <=> Ammonia + 2-Oxoglutarate. L-Glutamate + NADP+ + H2O <=> 2-Oxoglutarate + Ammonia + NADPH + H+ (R00248, EC 1.4.1.13). Catalysed by glutamate synthase (NADPH) large chain: gltB (Avin_45210); glutamate synthase (NADPH) small chain: gltD (Avin_45200).
* L-Glutamine + 2-Oxoglutarate => L-Glutamate. 2 L-Glutamate + NADP+ <=> L-Glutamine + 2-Oxoglutarate + NADPH + H+ (R00114, EC 1.4.1.13). Catalysed by glutamate synthase (NADPH) large chain: gltB; glutamate synthase (NADPH) small chain: gltD.
* L-Glutamate => L-Glutamine. ATP + L-Glutamate + Ammonia <=> ADP + Orthophosphate + L-Glutamine (R00253, EC 6.3.1.2). Catalysed by glutamine synthetase: Avin_34400, glnA (Avin_45850), spuB (Avin_48860), Avin_48880.
* L-Glutamine => Ammonia + L-Glutamate. L-Glutamine + H2O <=> L-Glutamate + Ammonia (R00256, EC 3.5.1.38, 6.3.5.5). Catalysed by carbamoyl-phosphate synthase large subunit: carB (Avin_42930); carbamoyl-phosphate synthase small subunit: carA (Avin_42940); glutamin-(asparagin-)ase: Avin_07280.
* L-Glutamine => Carbamoyl phosphate. 2 ATP + L-Glutamine + HCO3- + H2O <=> 2 ADP + Orthophosphate + L-Glutamate + Carbamoyl phosphate (R00575, EC 6.3.5.5). Catalysed by carbamoyl-phosphate synthase large subunit: carB; carbamoyl-phosphate synthase small subunit: carA.
* 2-Oxoglutaramate => 2-Oxoglutarate. 2-Oxoglutaramate + H2O <=> 2-Oxoglutarate + Ammonia (R00269, EC 3.5.1.3). Catalysed by omega-amidase: Avin_40170.
* L-Glutamine => D-Glucosamine 6-phosphate. L-Glutamine + D-Fructose 6-phosphate <=> L-Glutamate + D-Glucosamine 6-phosphate (R00768, EC 2.6.1.16). Catalysed by glutamine---fructose-6-phosphate transaminase (isomerizing): glmS (Avin_51890).
* L-Glutamine => 5-Phosphoribosylamine. 5-Phosphoribosylamine + Diphosphate + L-Glutamate <=> L-Glutamine + 5-Phospho-alpha-D-ribose 1-diphosphate + H2O (R01072, EC 2.4.2.14). Catalysed by amidophosphoribosyltransferase: purF (Avin_34150).
* (S)-1-Pyrroline-5-carboxylate <=> L-Glutamate. (S)-1-Pyrroline-5-carboxylate + NAD+ + 2 H2O <=> L-Glutamate + NADH + H+ (R00707, EC 1.2.1.88). Catalysed by RHH-type transcriptional regulator, proline utilization regulon repressor / proline dehydrogenase / delta 1-pyrroline-5-carboxylate dehydrogenase: putA (Avin_13950).
* (S)-1-Pyrroline-5-carboxylate <=> L-Glutamate. (S)-1-Pyrroline-5-carboxylate + NADP+ + 2 H2O <=> L-Glutamate + NADPH + H+ (R00708, EC 1.2.1.88). Catalysed by RHH-type transcriptional regulator, proline utilization regulon repressor / proline dehydrogenase / delta 1-pyrroline-5-carboxylate dehydrogenase: putA.
* L-Alanine <=> Pyruvate. L-Alanine + 2-Oxoglutarate <=> Pyruvate + L-Glutamate (R00258, EC 2.6.1.2). Catalysed by alanine-synthesizing transaminase: Avin_15420.
* Pyruvate => L-Alanine. L-Alanine + NAD+ + H2O <=> Pyruvate + Ammonia + NADH + H+ (R00396, EC 1.4.1.1). Catalysed by alanine dehydrogenase: Avin_05750.
* 2-Oxosuccinamate => Oxaloacetate. 2-Oxosuccinamate + H2O <=> Oxaloacetate + Ammonia (R00348, EC 3.5.1.3). Catalysed by omega-amidase: Avin_40170.
* L-Aspartate <=> Oxaloacetate. L-Aspartate + 2-Oxoglutarate <=> Oxaloacetate + L-Glutamate (R00355, EC 2.6.1.1). Catalysed by aspartate aminotransferase: Avin_21440.
* L-Aspartate => Oxaloacetate. L-Aspartate + H2O + Oxygen <=> Oxaloacetate + Ammonia + Hydrogen peroxide (R00357, EC 1.4.3.16). Catalysed by L-aspartate oxidase: nadB (Avin_13650).
* L-Asparagine => L-Aspartate. L-Asparagine + H2O <=> L-Aspartate + Ammonia (R00485, EC 3.5.1.1, 3.5.1.38). Catalysed by L-asparaginase: Avin_01180; glutamin-(asparagin-)ase: Avin_07280.
* L-Aspartate <=> L-Asparagine. ATP + L-Aspartate + L-Glutamine + H2O <=> AMP + Diphosphate + L-Asparagine + L-Glutamate (R00578, EC 6.3.5.4). Catalysed by asparagine synthase (glutamine-hydrolysing): asnB (Avin_34960).
* L-Aspartate => N6-(1,2-Dicarboxyethyl)-AMP. GTP + IMP + L-Aspartate <=> GDP + Orthophosphate + N6-(1,2-Dicarboxyethyl)-AMP (R01135, EC 6.3.4.4). Catalysed by adenylosuccinate synthase: purA (Avin_07600).
* N6-(1,2-Dicarboxyethyl)-AMP => Fumarate. N6-(1,2-Dicarboxyethyl)-AMP <=> Fumarate + AMP (R01083, EC 4.3.2.2). Catalysed by adenylosuccinate lyase: purB (Avin_28380).
* L-Aspartate => N-Carbamoyl-L-aspartate. Carbamoyl phosphate + L-Aspartate <=> Orthophosphate + N-Carbamoyl-L-aspartate (R01397, EC 2.1.3.2). Catalysed by aspartate carbamoyltransferase catalytic subunit: pyrB (Avin_03120).
* L-Aspartate => N-(L-Arginino)succinate. ATP + L-Citrulline + L-Aspartate <=> AMP + Diphosphate + N-(L-Arginino)succinate (R01954, EC 6.3.4.5). Catalysed by argininosuccinate synthase: argG (Avin_14080).
* N-(L-Arginino)succinate => Fumarate. N-(L-Arginino)succinate <=> Fumarate + L-Arginine (R01086, EC 4.3.2.1). Catalysed by argininosuccinate lyase: Avin_49320, argH (Avin_47620).
